Vitamin B6 metabolism - Puntigrus tetrazona (Sumatra barb)
KEGG pathway ptet00750
Organism: Puntigrus tetrazona (Sumatra barb) (Eukaryotes > Animals > Fishes > Cypriniformes)
Projected from a reference pathway through KEGG orthologs, so not all of it need apply to this organism.
Class: Metabolism > Metabolism of cofactors and vitamins

[Reactions]
2-Oxo-3-hydroxy-4-phosphobutanoate <=> O-Phospho-4-hydroxy-L-threonine. O-Phospho-4-hydroxy-L-threonine + 2-Oxoglutarate <=> 2-Oxo-3-hydroxy-4-phosphobutanoate + L-Glutamate (R05085, EC 2.6.1.52). Catalysed by phosphoserine aminotransferase: psat1 (122345760).
Pyridoxine phosphate => Pyridoxal phosphate. Pyridoxine phosphate + Oxygen <=> Hydrogen peroxide + Pyridoxal phosphate (R00278, EC 1.4.3.5). Catalysed by pyridoxamine 5'-phosphate oxidase: pnpo (122355577).
Pyridoxal => Pyridoxal phosphate. ATP + Pyridoxal <=> ADP + Pyridoxal phosphate (R00174, EC 2.7.1.35). Catalysed by pyridoxine kinase: pdxka (122332305), pdxkb (122349992).
Pyridoxal phosphate => Pyridoxal. Pyridoxal phosphate + H2O <=> Pyridoxal + Orthophosphate (R00173, EC 3.1.3.74). Catalysed by pyridoxal phosphatase: 122333849; pyridoxal phosphate phosphatase PHOSPHO2: phospho2 (122347598).
Pyridoxal => 4-Pyridoxate. Pyridoxal + Oxygen + H2O <=> 4-Pyridoxate + Hydrogen peroxide (R01709, EC 1.2.3.1). Catalysed by aldehyde oxidase: aox5 (122327666), aox6 (122327667).
Pyridoxine <=> Pyridoxal. Pyridoxine + Oxygen <=> Pyridoxal + Hydrogen peroxide (R01711, EC 1.4.3.5). Catalysed by pyridoxamine 5'-phosphate oxidase: pnpo.
Pyridoxine => Pyridoxine phosphate. ATP + Pyridoxine <=> ADP + Pyridoxine phosphate (R01909, EC 2.7.1.35). Catalysed by pyridoxine kinase: pdxka, pdxkb.
Pyridoxine phosphate => Pyridoxine. Pyridoxine + Orthophosphate <=> Pyridoxine phosphate + H2O (R01911, EC 3.1.3.74). Catalysed by pyridoxal phosphatase: 122333849; pyridoxal phosphate phosphatase PHOSPHO2: phospho2.
Pyridoxamine phosphate => Pyridoxal phosphate. Pyridoxamine phosphate + H2O + Oxygen <=> Pyridoxal phosphate + Ammonia + Hydrogen peroxide (R00277, EC 1.4.3.5). Catalysed by pyridoxamine 5'-phosphate oxidase: pnpo.
Pyridoxamine <=> Pyridoxal. Pyridoxamine + H2O + Oxygen <=> Pyridoxal + Ammonia + Hydrogen peroxide (R01710, EC 1.4.3.5). Catalysed by pyridoxamine 5'-phosphate oxidase: pnpo.
Pyridoxamine => Pyridoxamine phosphate. ATP + Pyridoxamine <=> ADP + Pyridoxamine phosphate (R02493, EC 2.7.1.35). Catalysed by pyridoxine kinase: pdxka, pdxkb.
Pyridoxamine phosphate => Pyridoxamine. Pyridoxamine + Orthophosphate <=> Pyridoxamine phosphate + H2O (R02494, EC 3.1.3.74). Catalysed by pyridoxal phosphatase: 122333849; pyridoxal phosphate phosphatase PHOSPHO2: phospho2.
